# Purine metabolism - Chloracidobacterium thermophilum
KEGG pathway ctm00230
Organism: Chloracidobacterium thermophilum (Prokaryotes > Bacteria > Acidobacteriota > Chloracidobacterium)
The steps and any description are KEGG's general ones. This genome's genes are matched to them by orthology.
Class: Metabolism > Nucleotide metabolism

## De novo purine biosynthesis, PRPP + glutamine => IMP (module M00048, complete in this genome)
1. 5-Phospho-alpha-D-ribose 1-diphosphate + L-Glutamine => 5-Phosphoribosylamine. 5-Phosphoribosylamine + Diphosphate + L-Glutamate <=> L-Glutamine + 5-Phospho-alpha-D-ribose 1-diphosphate + H2O (R01072, EC 2.4.2.14). Catalysed by amidophosphoribosyltransferase: Cabther_A0617.
2. 5-Phosphoribosylamine => 5'-Phosphoribosylglycinamide. ATP + 5-Phosphoribosylamine + Glycine <=> ADP + Orthophosphate + 5'-Phosphoribosylglycinamide (R04144, EC 6.3.4.13). Catalysed by phosphoribosylamine---glycine ligase: Cabther_A0427.
3. 5'-Phosphoribosylglycinamide => 5'-Phosphoribosyl-N-formylglycinamide. 10-Formyltetrahydrofolate + 5'-Phosphoribosylglycinamide <=> Tetrahydrofolate + 5'-Phosphoribosyl-N-formylglycinamide (R04325, EC 2.1.2.2). Catalysed by phosphoribosylglycinamide formyltransferase 1: Cabther_A0367.
4. 5'-Phosphoribosyl-N-formylglycinamide => 2-(Formamido)-N1-(5'-phosphoribosyl)acetamidine. ATP + 5'-Phosphoribosyl-N-formylglycinamide + L-Glutamine + H2O <=> ADP + Orthophosphate + 2-(Formamido)-N1-(5'-phosphoribosyl)acetamidine + L-Glutamate (R04463, EC 6.3.5.3). Catalysed by phosphoribosylformylglycinamidine synthase subunit PurS: Cabther_A1639; phosphoribosylformylglycinamidine synthase subunit PurQ / glutaminase: Cabther_A0091; phosphoribosylformylglycinamidine synthase subunit PurL: Cabther_A2239.
5. 2-(Formamido)-N1-(5'-phosphoribosyl)acetamidine => Aminoimidazole ribotide. ATP + 2-(Formamido)-N1-(5'-phosphoribosyl)acetamidine <=> ADP + Orthophosphate + Aminoimidazole ribotide (R04208, EC 6.3.3.1). Catalysed by phosphoribosylformylglycinamidine cyclo-ligase: Cabther_A0842.
6. Aminoimidazole ribotide => 5-Carboxyamino-1-(5-phospho-D-ribosyl)imidazole. ATP + Aminoimidazole ribotide + HCO3- <=> ADP + Orthophosphate + 5-Carboxyamino-1-(5-phospho-D-ribosyl)imidazole (R07404, EC 6.3.4.18). Catalysed by 5-(carboxyamino)imidazole ribonucleotide synthase: Cabther_B0688.
7. 5-Carboxyamino-1-(5-phospho-D-ribosyl)imidazole <=> 1-(5-Phospho-D-ribosyl)-5-amino-4-imidazolecarboxylate (R07405, EC 5.4.99.18). Catalysed by 5-(carboxyamino)imidazole ribonucleotide mutase: Cabther_B0160.
8. 1-(5-Phospho-D-ribosyl)-5-amino-4-imidazolecarboxylate <=> 1-(5'-Phosphoribosyl)-5-amino-4-(N-succinocarboxamide)-imidazole. ATP + 1-(5-Phospho-D-ribosyl)-5-amino-4-imidazolecarboxylate + L-Aspartate <=> ADP + Orthophosphate + 1-(5'-Phosphoribosyl)-5-amino-4-(N-succinocarboxamide)-imidazole (R04591, EC 6.3.2.6). Catalysed by phosphoribosylaminoimidazole-succinocarboxamide synthase: Cabther_A1789.
9. 1-(5'-Phosphoribosyl)-5-amino-4-(N-succinocarboxamide)-imidazole <=> 1-(5'-Phosphoribosyl)-5-amino-4-imidazolecarboxamide. 1-(5'-Phosphoribosyl)-5-amino-4-(N-succinocarboxamide)-imidazole <=> Fumarate + 1-(5'-Phosphoribosyl)-5-amino-4-imidazolecarboxamide (R04559, EC 4.3.2.2). Catalysed by adenylosuccinate lyase: Cabther_A1257.
10. 1-(5'-Phosphoribosyl)-5-amino-4-imidazolecarboxamide => 1-(5'-Phosphoribosyl)-5-formamido-4-imidazolecarboxamide. 10-Formyltetrahydrofolate + 1-(5'-Phosphoribosyl)-5-amino-4-imidazolecarboxamide <=> Tetrahydrofolate + 1-(5'-Phosphoribosyl)-5-formamido-4-imidazolecarboxamide (R04560, EC 2.1.2.3). Catalysed by phosphoribosylaminoimidazolecarboxamide formyltransferase / IMP cyclohydrolase: Cabther_A0516.
11. 1-(5'-Phosphoribosyl)-5-formamido-4-imidazolecarboxamide <=> IMP. IMP + H2O <=> 1-(5'-Phosphoribosyl)-5-formamido-4-imidazolecarboxamide (R01127, EC 3.5.4.10). Catalysed by phosphoribosylaminoimidazolecarboxamide formyltransferase / IMP cyclohydrolase: Cabther_A0516.

## Guanine ribonucleotide biosynthesis, IMP => GDP,GTP (module M00050, complete in this genome)
1. IMP => Xanthosine 5'-phosphate. IMP + NAD+ + H2O <=> Xanthosine 5'-phosphate + NADH + H+ (R01130, EC 1.1.1.205). Catalysed by IMP dehydrogenase: Cabther_A0316.
2. Xanthosine 5'-phosphate => GMP. ATP + Xanthosine 5'-phosphate + Ammonia <=> AMP + Diphosphate + GMP (R01230, EC 6.3.5.2). Catalysed by GMP synthase (glutamine-hydrolysing): Cabther_A1411, Cabther_A0846. Alternatively: ATP + Xanthosine 5'-phosphate + L-Glutamine + H2O <=> AMP + Diphosphate + GMP + L-Glutamate (R01231, EC 6.3.5.2). Catalysed by GMP synthase (glutamine-hydrolysing): Cabther_A1411, Cabther_A0846.
3. GMP <=> GDP. ATP + GMP <=> ADP + GDP (R00332, EC 2.7.4.8). Catalysed by guanylate kinase: Cabther_A0573.
4. GDP <=> GTP. ATP + GDP <=> ADP + GTP (R00330, EC 2.7.4.6). Catalysed by nucleoside-diphosphate kinase: Cabther_A0317.

## Deoxyribonucleotide biosynthesis, ADP/GDP/CDP/UDP => dATP/dGTP/dCTP/dUTP (module M00053, complete in this genome)
1. ADP => dADP. dADP + Thioredoxin disulfide + H2O <=> Thioredoxin + ADP (R02017, EC 1.17.4.1). Catalysed by ribonucleoside-diphosphate reductase alpha chain: Cabther_B0607, Cabther_B0038; ribonucleoside-diphosphate reductase beta chain: Cabther_B0608.
2. dADP <=> dATP. ATP + dADP <=> ADP + dATP (R01137, EC 2.7.4.6). Catalysed by nucleoside-diphosphate kinase: Cabther_A0317.
3. New starting compound: GDP => dGDP. dGDP + Thioredoxin disulfide + H2O <=> GDP + Thioredoxin (R02019, EC 1.17.4.1). Catalysed by ribonucleoside-diphosphate reductase alpha chain: Cabther_B0607, Cabther_B0038; ribonucleoside-diphosphate reductase beta chain: Cabther_B0608.
4. dGDP <=> dGTP. ATP + dGDP <=> ADP + dGTP (R01857, EC 2.7.4.6). Catalysed by nucleoside-diphosphate kinase: Cabther_A0317.
5. New starting compound: CDP => dCDP. dCDP + Thioredoxin disulfide + H2O <=> Thioredoxin + CDP (R02024, EC 1.17.4.1). Catalysed by ribonucleoside-diphosphate reductase alpha chain: Cabther_B0607, Cabther_B0038; ribonucleoside-diphosphate reductase beta chain: Cabther_B0608.
6. dCDP => dCTP. ATP + dCDP <=> ADP + dCTP (R02326, EC 2.7.4.6). Catalysed by nucleoside-diphosphate kinase: Cabther_A0317.
7. New starting compound: UDP => dUDP. dUDP + Thioredoxin disulfide + H2O <=> Thioredoxin + UDP (R02018, EC 1.17.4.1). Catalysed by ribonucleoside-diphosphate reductase alpha chain: Cabther_B0607, Cabther_B0038; ribonucleoside-diphosphate reductase beta chain: Cabther_B0608.
8. dUDP => dUTP. ATP + dUDP <=> ADP + dUTP (R02331, EC 2.7.4.6). Catalysed by nucleoside-diphosphate kinase: Cabther_A0317.

## Adenine ribonucleotide degradation, AMP => Urate (module M00958, partly present)
1. AMP => IMP. Reaction R00181. No gene is listed for this step.
2. IMP => Inosine. IMP + H2O <=> Inosine + Orthophosphate (R01126, EC 3.1.3.5). Catalysed by 5'/3'-nucleotidase: Cabther_A0961; 5'-nucleotidase / UDP-sugar diphosphatase: Cabther_A0889.
3. From the substrate of step 1: AMP => Adenosine. AMP + H2O <=> Adenosine + Orthophosphate (R00183, EC 3.1.3.5). Catalysed by 5'/3'-nucleotidase: Cabther_A0961; 5'-nucleotidase / UDP-sugar diphosphatase: Cabther_A0889.
4. Adenosine => Inosine. Adenosine + H2O <=> Inosine + Ammonia (R01560, EC 3.5.4.4). Catalysed by purine-nucleoside/S-methyl-5'-thioadenosine phosphorylase / adenosine deaminase: Cabther_A1124.
5. Inosine <=> Hypoxanthine. Inosine + Orthophosphate <=> Hypoxanthine + alpha-D-Ribose 1-phosphate (R01863, EC 2.4.2.1). Catalysed by purine-nucleoside phosphorylase: Cabther_A1329; purine-nucleoside/S-methyl-5'-thioadenosine phosphorylase / adenosine deaminase: Cabther_A1124.
6. Hypoxanthine => Xanthine. Reaction R01768 or R01769. No gene is listed for this step.
7. Xanthine => Urate. Reaction R02103 or R02107. No gene is listed for this step.

## Adenine ribonucleotide biosynthesis, IMP => ADP,ATP (module M00049, partly present)
1. IMP => N6-(1,2-Dicarboxyethyl)-AMP. GTP + IMP + L-Aspartate <=> GDP + Orthophosphate + N6-(1,2-Dicarboxyethyl)-AMP (R01135, EC 6.3.4.4). Catalysed by adenylosuccinate synthase: Cabther_B0167.
2. N6-(1,2-Dicarboxyethyl)-AMP => AMP. N6-(1,2-Dicarboxyethyl)-AMP <=> Fumarate + AMP (R01083, EC 4.3.2.2). Catalysed by adenylosuccinate lyase: Cabther_A1257.
3. AMP <=> ADP. Reaction R00127 or R00333. No gene is listed for this step.
4. ADP <=> ATP. ATP + NDP <=> ADP + Nucleoside triphosphate (R00331, EC 2.7.4.6). Catalysed by nucleoside-diphosphate kinase: Cabther_A0317.

## Guanine ribonucleotide degradation, GMP => Urate (module M00959, partly present)
1. GMP => Guanosine. GMP + H2O <=> Guanosine + Orthophosphate (R01227, EC 3.1.3.5). Catalysed by 5'/3'-nucleotidase: Cabther_A0961; 5'-nucleotidase / UDP-sugar diphosphatase: Cabther_A0889.
2. Guanosine <=> Guanine. Guanosine + Orthophosphate <=> Guanine + alpha-D-Ribose 1-phosphate (R02147, EC 2.4.2.1). Catalysed by purine-nucleoside phosphorylase: Cabther_A1329; purine-nucleoside/S-methyl-5'-thioadenosine phosphorylase / adenosine deaminase: Cabther_A1124.
3. Guanine => Xanthine. Reaction R01676. No gene is listed for this step.
4. Xanthine => Urate. Reaction R02103 or R02107. No gene is listed for this step.

## Further reactions
  D-Ribose 5-phosphate => 5-Phospho-alpha-D-ribose 1-diphosphate. ATP + D-Ribose 5-phosphate <=> AMP + 5-Phospho-alpha-D-ribose 1-diphosphate (R01049, EC 2.7.6.1). Catalysed by ribose-phosphate pyrophosphokinase: Cabther_A1644.
  1-(5'-Phosphoribosyl)-5-amino-4-imidazolecarboxamide <=> 5-Amino-4-imidazolecarboxyamide. 1-(5'-Phosphoribosyl)-5-amino-4-imidazolecarboxamide + Diphosphate <=> 5-Amino-4-imidazolecarboxyamide + 5-Phospho-alpha-D-ribose 1-diphosphate (R04378, EC 2.4.2.7). Catalysed by adenine phosphoribosyltransferase: Cabther_B0183.
  Hypoxanthine => IMP. IMP + Diphosphate <=> Hypoxanthine + 5-Phospho-alpha-D-ribose 1-diphosphate (R01132, EC 2.4.2.8). Catalysed by hypoxanthine phosphoribosyltransferase: Cabther_A0562.
  Adenine <=> Deoxyadenosine. Deoxyadenosine + Orthophosphate <=> Adenine + 2-Deoxy-D-ribose 1-phosphate (R02557, EC 2.4.2.1). Catalysed by purine-nucleoside phosphorylase: Cabther_A1329.
  dAMP <=> Deoxyadenosine. dAMP + H2O <=> Deoxyadenosine + Orthophosphate (R02088, EC 3.1.3.5). Catalysed by 5'/3'-nucleotidase: Cabther_A0961; 5'-nucleotidase / UDP-sugar diphosphatase: Cabther_A0889.
  Deoxyinosine <=> Hypoxanthine. Deoxyinosine + Orthophosphate <=> Hypoxanthine + 2-Deoxy-D-ribose 1-phosphate (R02748, EC 2.4.2.1). Catalysed by purine-nucleoside phosphorylase: Cabther_A1329.
  AMP <=> Adenine. AMP + Diphosphate <=> Adenine + 5-Phospho-alpha-D-ribose 1-diphosphate (R00190, EC 2.4.2.7). Catalysed by adenine phosphoribosyltransferase: Cabther_B0183.
  Adenosine <=> Adenine. Adenosine + Orthophosphate <=> Adenine + alpha-D-Ribose 1-phosphate (R01561, EC 2.4.2.1). Catalysed by purine-nucleoside phosphorylase: Cabther_A1329; purine-nucleoside/S-methyl-5'-thioadenosine phosphorylase / adenosine deaminase: Cabther_A1124.
  Xanthine => Xanthosine 5'-phosphate. Xanthosine 5'-phosphate + Diphosphate <=> Xanthine + 5-Phospho-alpha-D-ribose 1-diphosphate (R02142, EC 2.4.2.8). Catalysed by hypoxanthine phosphoribosyltransferase: Cabther_A0562.
  Xanthosine 5'-phosphate => Xanthosine. Xanthosine 5'-phosphate + H2O <=> Xanthosine + Orthophosphate (R02719, EC 3.1.3.5). Catalysed by 5'/3'-nucleotidase: Cabther_A0961; 5'-nucleotidase / UDP-sugar diphosphatase: Cabther_A0889.
  Xanthosine <=> Xanthine. Xanthosine + Orthophosphate <=> Xanthine + alpha-D-Ribose 1-phosphate (R02297, EC 2.4.2.1). Catalysed by purine-nucleoside phosphorylase: Cabther_A1329.
  ADP => P1,P4-Bis(5'-adenosyl)tetraphosphate. ADP + ATP <=> Orthophosphate + P1,P4-Bis(5'-adenosyl)tetraphosphate (R00126, EC 2.7.7.53). Catalysed by ATP adenylyltransferase: Cabther_A0121.
  ATP => AMP. ATP + H2O <=> AMP + Diphosphate (R00087, EC 3.6.1.9). Catalysed by nucleoside triphosphate diphosphatase: Cabther_A1099.
  ATP => 3',5'-Cyclic AMP. ATP <=> 3',5'-Cyclic AMP + Diphosphate (R00089, EC 4.6.1.1). Catalysed by adenylate cyclase: Cabther_B0819; adenylate cyclase, class 2: Cabther_A0532.
  3',5'-Cyclic AMP => AMP. 3',5'-Cyclic AMP + H2O <=> AMP (R00191, EC 3.1.4.53). Catalysed by 3',5'-cyclic-AMP phosphodiesterase: Cabther_A1017.
  ATP => dATP. ATP + Formate <=> dATP + CO2 + H2O (R11634, EC 1.1.98.6). Catalysed by ribonucleoside-triphosphate reductase (formate): Cabther_A1981.
  Guanine => GMP. GMP + Diphosphate <=> Guanine + 5-Phospho-alpha-D-ribose 1-diphosphate (R01229, EC 2.4.2.8). Catalysed by hypoxanthine phosphoribosyltransferase: Cabther_A0562.
  dGTP => dGMP. dGTP + H2O <=> dGMP + Diphosphate (R01855, EC 3.6.1.-). Catalysed by XTP/dITP diphosphohydrolase: Cabther_A2252.
  dGMP <=> Deoxyguanosine. dGMP + H2O <=> Deoxyguanosine + Orthophosphate (R01968, EC 3.1.3.5). Catalysed by 5'/3'-nucleotidase: Cabther_A0961; 5'-nucleotidase / UDP-sugar diphosphatase: Cabther_A0889.
  dGMP <=> dGDP. ATP + dGMP <=> ADP + dGDP (R02090, EC 2.7.4.8). Catalysed by guanylate kinase: Cabther_A0573.
  N6-Succino-2-amino-2'-deoxyadenylate => dZMP. N6-Succino-2-amino-2'-deoxyadenylate <=> dZMP + Fumarate (R12851, EC 4.3.2.2). Catalysed by adenylosuccinate lyase: Cabther_A1257.
  dZMP => dZDP. dZMP + ATP <=> dZDP + ADP (R12852, EC 2.7.4.8). Catalysed by guanylate kinase: Cabther_A0573.
  dZDP => dZTP. dZDP + ATP <=> dZTP + ADP (R12853, EC 2.7.4.6). Catalysed by nucleoside-diphosphate kinase: Cabther_A0317.
  Deoxyguanosine <=> Guanine. Deoxyguanosine + Orthophosphate <=> Guanine + 2-Deoxy-D-ribose 1-phosphate (R01969, EC 2.4.2.1). Catalysed by purine-nucleoside phosphorylase: Cabther_A1329.
  GTP => GMP. GTP + H2O <=> GMP + Diphosphate (R00426, EC 3.6.1.9). Catalysed by nucleoside triphosphate diphosphatase: Cabther_A1099.
  GTP => Guanosine 3'-diphosphate 5'-triphosphate. ATP + GTP <=> AMP + Guanosine 3'-diphosphate 5'-triphosphate (R00429, EC 2.7.6.5). Catalysed by GTP diphosphokinase / guanosine-3',5'-bis(diphosphate) 3'-diphosphatase: Cabther_A0112.
  Guanosine 3'-diphosphate 5'-triphosphate <=> Guanosine 3',5'-bis(diphosphate). Guanosine 3'-diphosphate 5'-triphosphate + H2O <=> Guanosine 3',5'-bis(diphosphate) + Orthophosphate (R03409, EC 3.6.1.11, 3.6.1.40). Catalysed by exopolyphosphatase / guanosine-5'-triphosphate,3'-diphosphate pyrophosphatase: Cabther_A0002.
  Guanosine 3',5'-bis(diphosphate) <=> GDP. Guanosine 3',5'-bis(diphosphate) + H2O <=> GDP + Diphosphate (R00336, EC 3.1.7.2). Catalysed by GTP diphosphokinase / guanosine-3',5'-bis(diphosphate) 3'-diphosphatase: Cabther_A0112.
  GTP => 3',5'-Cyclic GMP. GTP <=> 3',5'-Cyclic GMP + Diphosphate (R00434, EC 4.6.1.1). Catalysed by adenylate cyclase: Cabther_B0819; adenylate cyclase, class 2: Cabther_A0532.
  GTP => dGTP. GTP + Formate <=> dGTP + CO2 + H2O (R11633, EC 1.1.98.6). Catalysed by ribonucleoside-triphosphate reductase (formate): Cabther_A1981.
  IDP <=> ITP. ATP + IDP <=> ADP + ITP (R00722, EC 2.7.4.6). Catalysed by nucleoside-diphosphate kinase: Cabther_A0317.
  ITP => IMP. ITP + H2O <=> IMP + Diphosphate (R00720, EC 3.6.1.66). Catalysed by XTP/dITP diphosphohydrolase: Cabther_A2252; nucleoside triphosphate diphosphatase: Cabther_A1099.
  ADP-ribose => D-Ribose 5-phosphate. ADP-ribose + H2O <=> AMP + D-Ribose 5-phosphate (R01054, EC 3.6.1.13, 3.6.1.-). Catalysed by ADP-ribose diphosphatase: Cabther_A0924, Cabther_A1210.
  XTP => Xanthosine 5'-phosphate. XTP + H2O <=> Xanthosine 5'-phosphate + Diphosphate (R02720, EC 3.6.1.66). Catalysed by XTP/dITP diphosphohydrolase: Cabther_A2252.
  dIDP <=> dITP. ATP + dIDP <=> ADP + dITP (R03530, EC 2.7.4.6). Catalysed by nucleoside-diphosphate kinase: Cabther_A0317.
  dITP => 2'-Deoxyinosine 5'-phosphate. dITP + H2O <=> 2'-Deoxyinosine 5'-phosphate + Diphosphate (R03531, EC 3.6.1.66). Catalysed by XTP/dITP diphosphohydrolase: Cabther_A2252.
  3'-AMP => Adenosine. 3'-AMP + H2O <=> Adenosine + Orthophosphate (R01562, EC 3.1.3.6). Catalysed by 5'/3'-nucleotidase: Cabther_A0961.
  Guanosine 3'-phosphate => Guanosine. Guanosine 3'-phosphate + H2O <=> Guanosine + Orthophosphate (R02148, EC 3.1.3.6). Catalysed by 5'/3'-nucleotidase: Cabther_A0961.
  Adenylyl sulfate => P1,P4-Bis(5'-adenosyl)tetraphosphate. Adenylyl sulfate + ATP <=> Sulfate + P1,P4-Bis(5'-adenosyl)tetraphosphate (R01618, EC 2.7.7.53). Catalysed by ATP adenylyltransferase: Cabther_A0121.

## Modules complete in this genome
  De novo purine biosynthesis, PRPP + glutamine => IMP (M00048)
  Guanine ribonucleotide biosynthesis, IMP => GDP,GTP (M00050)
  Deoxyribonucleotide biosynthesis, ADP/GDP/CDP/UDP => dATP/dGTP/dCTP/dUTP (M00053)
  PRPP biosynthesis, ribose-5P => PRPP (M00005)
